A KEGG organism pathway
Organism: Carlito syrichta (Philippine tarsier) (Eukaryotes > Animals > Mammals > Primates)
Derived from the reference map by orthology, which does not show that the pathway is active here.

[Interactions and regulation (reference wiring, genes placed by orthology)]
- PRNP changes state to PRNP.
- PRNP binds NCAM1/NCAM2 and LAMC1.
- PRNP activates STIP1 and FYN.
- PRNP indirectly activates SOD1.
- PRNP indirectly inhibits BAX.
- STIP1 activates 3',5'-Cyclic AMP.
- 3',5'-Cyclic AMP activates PRKACB/PRKACA.
- PRNP binds HSPA5.
- Calcium cation activates PPP3CA group (PPP3CA, PPP3CC, PPP3CB, PPP3R2, PPP3R1).
- PRNP inhibits HSPA5.
- PRNP indirectly activates RYR2/RYR3 and ITPR2/ITPR3/103256992 [ITPR1].
- HSPA5 inhibits EIF2AK3.
- EIF2AK3 activates EIF2S1.
- EIF2S1 activates ATF4.
- ATF4 induces expression of DDIT3.
- 103267234 [CASP12] activates 103257846 [CASP3].
- PRNP inhibits CACNA1C group (CACNA1C, CACNA1D, CACNA1F, CACNA1S).
- PRNP inhibits the complex of PSMA6 group (PSMA6, PSMA2, PSMA4, PSMA7, PSMA8, PSMA5, PSMA1, PSMA3, PSMB6, PSMB7, PSMB3, PSMB2, PSMB5, PSMB1, PSMB4, 103262238 [PSMA4], 103263777 [PSMA5]) + PSMC1 group (PSMC1, PSMC4, PSMC6, PSMC3, PSMC5, PSMD2, PSMD3, PSMD9, PSMD12, PSMD11, PSMD6, PSMD13, PSMD4, PSMD14, PSMD8, ADRM1, SEM1, 103250392 [PSMC2], 103265114 [PSMC2], 103257341 [PSMD1], 103272535 [PSMD7]).
- APAF1 activates CASP9.
- CASP9 activates 103257846 [CASP3].
- 103255326 [CYC]/103274909 [CYC]/110596190 [CYC] activates CASP9.
- PRNP changes state to PRNP.
- PRNP changes state to PRNP.
- PRNP indirectly activates NOTCH1.
- PRNP activates CAV1/CAV3.
- CAV1/CAV3 activates FYN.
- FYN activates PIK3CD group (PIK3CD, PIK3CA, PIK3CB, PIK3R1, PIK3R3).
- PIK3CD group activates PRKCD.
- PRKCD activates the complex of CYBB + 103277354 [CYBA] + NCF1 + NCF2 + RAC1/RAC2/103264336 [RAC1] + NCF4.
- The complex of CYBB + 103277354 [CYBA] + NCF1 + NCF2 + RAC1/RAC2/103264336 [RAC1] + NCF4 activates MAPK1/MAPK3.
- The complex of CYBB + 103277354 [CYBA] + NCF1 + NCF2 + RAC1/RAC2/103264336 [RAC1] + NCF4 activates Hydrogen peroxide/Superoxide.
- MAPK1/MAPK3 activates CREB1 group (CREB1, ATF2, ATF4, CREB3L3, CREB3L4, CREB3L2, CREB3L1, CREB3, CREB5, ATF6B).
- CREB1 group induces expression of EGR1.
- EGR1 induces expression of CCL5.
- PRNP activates GSK3B and CSNK2A1/CSNK2A2/CSNK2B.
- CSNK2A1/CSNK2A2/CSNK2B inhibits KIF5C group (KIF5C, KIF5A, KIF5B, KLC3, KLC2, KLC4) by phosphorylation.
- GSK3B inhibits KIF5C group by phosphorylation.

[Genes]
- SDHA (103275417): succinate dehydrogenase [ubiquinone] flavoprotein subunit, mitochondrial [K00234; EC 1.3.5.1]
- SDHB (103257385): succinate dehydrogenase [ubiquinone] iron-sulfur subunit, mitochondrial isoform X1 [K00235; EC 1.3.5.1]
- 103251186: succinate dehydrogenase (ubiquinone) cytochrome b560 subunit [K00236]
- SDHC (103260260): succinate dehydrogenase cytochrome b560 subunit, mitochondrial isoform X1 [K00236]
- SDHD (103268018): succinate dehydrogenase [ubiquinone] cytochrome b small subunit, mitochondrial isoform X1 [K00237]
- 103254098: LOW QUALITY PROTEIN: cytochrome b-c1 complex subunit Rieske, mitochondrial [K00411; EC 7.1.1.8]
- 103265462: cytochrome b-c1 complex subunit Rieske, mitochondrial isoform X1 [K00411; EC 7.1.1.8]
- CYTB (7944473): cytochrome b [K00412]
- 103272505: ubiquinol-cytochrome c reductase cytochrome c1 subunit [K00413]
- 103270632: ubiquinol-cytochrome c reductase core subunit 1 [K00414]
- 103260331: ubiquinol-cytochrome c reductase core subunit 2 [K00415]
- 103249224: ubiquinol-cytochrome c reductase subunit 6 [K00416]
- 103258555: ubiquinol-cytochrome c reductase subunit 7 [K00417]
- 103267371: ubiquinol-cytochrome c reductase subunit 7 [K00417]
- 103259262: ubiquinol-cytochrome c reductase subunit 8 [K00418]
- 103271686: ubiquinol-cytochrome c reductase subunit 9 [K00419]
- 103251009: ubiquinol-cytochrome c reductase subunit 10 [K00420]
- PIK3CD (103251553): phosphatidylinositol 4,5-bisphosphate 3-kinase catalytic subunit delta isoform isoform X1 [K00922; EC 2.7.1.153]
- PIK3CA (103266233): phosphatidylinositol 4,5-bisphosphate 3-kinase catalytic subunit alpha isoform [K00922; EC 2.7.1.153]
- PIK3CB (103276054): phosphatidylinositol 4,5-bisphosphate 3-kinase catalytic subunit beta isoform isoform X2 [K00922; EC 2.7.1.153]
- APAF1 (103251017): apoptotic protease-activating factor 1 isoform X1 [K02084]
- ATP8 (7944465): ATP synthase F0 subunit 8 [K02125]
- ATP6 (7944466): ATP synthase F0 subunit 6 [K02126]
- ATP5PB (103271456): ATP synthase F(0) complex subunit B1, mitochondrial [K02127]
- ATP5MC2 (103251673): ATP synthase F(0) complex subunit C2, mitochondrial [K02128]
- ATP5MC3 (103253408): ATP synthase F(0) complex subunit C3, mitochondrial isoform X1 [K02128]
- ATP5MC1 (103264736): ATP synthase F(0) complex subunit C1, mitochondrial [K02128]
- ATP5PF (103267552): ATP synthase-coupling factor 6, mitochondrial isoform X1 [K02131]
- ATP5F1A (103267388): ATP synthase subunit alpha, mitochondrial isoform X1 [K02132]
- 103251114: ATP synthase subunit beta, mitochondrial-like isoform X1 [K02133; EC 7.1.2.2]
- ATP5F1B (103275145): ATP synthase subunit beta, mitochondrial [K02133; EC 7.1.2.2]
- ATP5F1E (103270009): ATP synthase subunit epsilon, mitochondrial [K02135]
- 110594496: F-type H+-transporting ATPase subunit epsilon [K02135]
- 110594963: F-type H+-transporting ATPase subunit epsilon [K02135]
- 110596205: F-type H+-transporting ATPase subunit epsilon [K02135]
- 110596280: F-type H+-transporting ATPase subunit epsilon [K02135]
- ATP5F1C (103276345): ATP synthase subunit gamma, mitochondrial isoform X1 [K02136]
- ATP5PO (103275990): ATP synthase subunit O, mitochondrial [K02137]
- 103276196: F-type H+-transporting ATPase subunit O [K02137]
- ATP5PD (103275931): ATP synthase subunit d, mitochondrial isoform X1 [K02138]
- BAX (103256231): apoptosis regulator BAX isoform X1 [K02159]
- 103257846: caspase-3 [K02187; EC 3.4.22.56]
- COX1 (7944468): cytochrome c oxidase subunit I [K02256; EC 7.1.1.9]
- COX2 (7944469): cytochrome c oxidase subunit II [K02261]
- COX3 (7944464): cytochrome c oxidase subunit III [K02262]
- 103252018: cytochrome c oxidase subunit 4 [K02263]
- 103266174: cytochrome c oxidase subunit 4 [K02263]
- 103266568: cytochrome c oxidase subunit 5a [K02264]
- 103270898: cytochrome c oxidase subunit 5a [K02264]
- 103251688: cytochrome c oxidase subunit 5b [K02265]
- 103251157: cytochrome c oxidase subunit 6a [K02266]
- 103263084: cytochrome c oxidase subunit 6b [K02267]
- COX6B (103273566): cytochrome c oxidase subunit 6B1-like [K02267]
- 110594497: cytochrome c oxidase subunit 6b [K02267]
- 110595358: cytochrome c oxidase subunit 6b [K02267]
- 110596473: cytochrome c oxidase subunit 6b [K02267]
- 110596696: cytochrome c oxidase subunit 6b [K02267]
- 103268110: cytochrome c oxidase subunit 6c [K02268]
- 110595091: cytochrome c oxidase subunit 6c [K02268]
- 110596061: cytochrome c oxidase subunit 6c [K02268]
- 110596332: cytochrome c oxidase subunit 6c [K02268]
- 110596375: cytochrome c oxidase subunit 6c [K02268]
- 110596503: cytochrome c oxidase subunit 6c [K02268]
- 110596727: cytochrome c oxidase subunit 6c [K02268]
- COX7A2L (103273442): cytochrome c oxidase subunit 7a [K02270]
- COX7AH (103276236): cytochrome c oxidase subunit 7A1, mitochondrial [K02270]
- 103276500: cytochrome c oxidase subunit 7a [K02270]
- 103267420: cytochrome c oxidase subunit 7b [K02271]
- 103274382: cytochrome c oxidase subunit 7b [K02271]
- 110594887: cytochrome c oxidase subunit 8 [K02273]
- NOTCH1 (103250668): neurogenic locus notch homolog protein 1 [K02599]
- PIK3R1 (103262537): phosphatidylinositol 3-kinase regulatory subunit alpha isoform X2 [K02649]
- PIK3R3 (103272136): phosphatidylinositol 3-kinase regulatory subunit gamma isoform X2 [K02649]
- PSMA1 (103270408): proteasome subunit alpha type-1 [K02725; EC 3.4.25.1]
- PSMA2 (103274973): proteasome subunit alpha type-2 [K02726; EC 3.4.25.1]
- PSMA3 (103259028): proteasome subunit alpha type-3 isoform X1 [K02727; EC 3.4.25.1]
- PSMA4 (103256450): proteasome subunit alpha type-4 isoform X1 [K02728; EC 3.4.25.1]
- 103262238: proteasome subunit alpha type-4 isoform X1 [K02728; EC 3.4.25.1]
- 103263777: LOW QUALITY PROTEIN: proteasome subunit alpha type-5-like [K02729; EC 3.4.25.1]
- PSMA5 (103272280): proteasome subunit alpha type-5 isoform X1 [K02729; EC 3.4.25.1]
- PSMA6 (103273995): proteasome subunit alpha type-6 isoform X1 [K02730; EC 3.4.25.1]
- PSMA7 (103259767): proteasome subunit alpha type-7 [K02731; EC 3.4.25.1]
- PSMA8 (103268529): proteasome subunit alpha type-7-like isoform X1 [K02731; EC 3.4.25.1]
- PSMB1 (103269932): proteasome subunit beta type-1 isoform X1 [K02732; EC 3.4.25.1]
- PSMB2 (103271700): proteasome subunit beta type-2 isoform X1 [K02734; EC 3.4.25.1]
- PSMB3 (103268852): proteasome subunit beta type-3 isoform X1 [K02735; EC 3.4.25.1]
- PSMB4 (103274341): proteasome subunit beta type-4 isoform X1 [K02736; EC 3.4.25.1]
- PSMB5 (103270262): proteasome subunit beta type-5 [K02737; EC 3.4.25.1]
- PSMB6 (103276553): proteasome subunit beta type-6 isoform X1 [K02738; EC 3.4.25.1]
- PSMB7 (103257362): proteasome subunit beta type-7 [K02739; EC 3.4.25.1]
- PSMD2 (103265072): 26S proteasome non-ATPase regulatory subunit 2 isoform X1 [K03028]
- PSMD4 (103274334): 26S proteasome non-ATPase regulatory subunit 4 isoform X2 [K03029]
- PSMD14 (103251331): 26S proteasome non-ATPase regulatory subunit 14 [K03030]
- PSMD8 (103276877): 26S proteasome non-ATPase regulatory subunit 8 [K03031]
- 103257341: 26S proteasome regulatory subunit N2 [K03032]
- PSMD3 (103267584): 26S proteasome non-ATPase regulatory subunit 3 isoform X1 [K03033]
- PSMD12 (103271133): 26S proteasome non-ATPase regulatory subunit 12 [K03035]
- PSMD11 (103251065): 26S proteasome non-ATPase regulatory subunit 11 [K03036]
- PSMD6 (103254114): 26S proteasome non-ATPase regulatory subunit 6 isoform X1 [K03037]
- 103272535: 26S proteasome regulatory subunit N8 [K03038]
- PSMD13 (103254938): 26S proteasome non-ATPase regulatory subunit 13 isoform X1 [K03039]
- 103250392: 26S proteasome regulatory subunit T1 [K03061]
- 103265114: 26S proteasome regulatory subunit T1 [K03061]
- PSMC1 (103252809): 26S protease regulatory subunit 4 [K03062]
- PSMC4 (103257018): 26S protease regulatory subunit 6B isoform X1 [K03063]
- PSMC6 (103275752): 26S protease regulatory subunit 10B [K03064]
- PSMC3 (103256297): 26S protease regulatory subunit 6A [K03065]
- PSMC5 (103252067): 26S protease regulatory subunit 8 isoform X2 [K03066]
- GSK3B (103258382): glycogen synthase kinase-3 beta [K03083; EC 2.7.11.26]
- CSNK2A1 (103263740): casein kinase II subunit alpha [K03097; EC 2.7.11.1]
- CSNK2A2 (103270494): casein kinase II subunit alpha' isoform X2 [K03097; EC 2.7.11.1]
- CSNK2B (103270159): casein kinase II subunit beta isoform X3 [K03115]
- TNF (103270149): tumor necrosis factor [K03156]
- EIF2S1 (103274470): eukaryotic translation initiation factor 2 subunit 1 [K03237]
- HSPA6 (103256412): heat shock 70 kDa protein 6 [K03283]
- 103258643: heat shock 70 kDa protein 1-like [K03283]
- 103258654: LOW QUALITY PROTEIN: heat shock 70 kDa protein 1-like [K03283]
- 103260333: LOW QUALITY PROTEIN: heat shock 70 kDa protein II-like [K03283]
- 103271292: LOW QUALITY PROTEIN: heat shock 70 kDa protein 1-like [K03283]
- 103275796: heat shock cognate 71 kDa protein isoform X2 [K03283]
- ND1 (7944474): NADH dehydrogenase subunit 1 [K03878; EC 7.1.1.2]
- ND2 (7944462): NADH dehydrogenase subunit 2 [K03879; EC 7.1.1.2]
- ND3 (7944463): NADH dehydrogenase subunit 3 [K03880; EC 7.1.1.2]
- ND4 (7944470): NADH dehydrogenase subunit 4 [K03881; EC 7.1.1.2]
- ND4L (7944467): NADH dehydrogenase subunit 4L [K03882; EC 7.1.1.2]
- ND5 (7944472): NADH dehydrogenase subunit 5 [K03883; EC 7.1.1.2]
- ND6 (7944471): NADH dehydrogenase subunit 6 [K03884; EC 7.1.1.2]
- NDUFS1 (103262943): NADH-ubiquinone oxidoreductase 75 kDa subunit, mitochondrial isoform X1 [K03934; EC 7.1.1.2]
- NDUFS2 (103260252): NADH dehydrogenase [ubiquinone] iron-sulfur protein 2, mitochondrial isoform X1 [K03935; EC 7.1.1.2]
- NDUFS3 (103253931): NADH dehydrogenase [ubiquinone] iron-sulfur protein 3, mitochondrial [K03936; EC 7.1.1.2]
- NDUFS4 (103258126): NADH dehydrogenase [ubiquinone] iron-sulfur protein 4, mitochondrial isoform X1 [K03937]
- NDUFS5 (103266780): NADH dehydrogenase [ubiquinone] iron-sulfur protein 5 [K03938]
- 103267568: NADH dehydrogenase (ubiquinone) Fe-S protein 5 [K03938]
- NDUFS6 (103252583): NADH dehydrogenase [ubiquinone] iron-sulfur protein 6, mitochondrial [K03939]
- NDUFS7 (103250207): NADH dehydrogenase [ubiquinone] iron-sulfur protein 7, mitochondrial [K03940; EC 7.1.1.2]
- 103271841: NADH dehydrogenase [ubiquinone] iron-sulfur protein 8, mitochondrial-like [K03941; EC 7.1.1.2]
- NDUFV1 (103251659): NADH dehydrogenase [ubiquinone] flavoprotein 1, mitochondrial isoform X1 [K03942; EC 7.1.1.2]
- NDUFV2 (103258337): NADH dehydrogenase [ubiquinone] flavoprotein 2, mitochondrial isoform X1 [K03943; EC 7.1.1.2]
- NDUFV3 (103272691): NADH dehydrogenase [ubiquinone] flavoprotein 3, mitochondrial isoform X1 [K03944]
- NDUFA1 (103276211): NADH dehydrogenase [ubiquinone] 1 alpha subcomplex subunit 1 [K03945]
- 110596544: NADH dehydrogenase (ubiquinone) 1 alpha subcomplex subunit 1 [K03945]
- 103265401: NADH dehydrogenase (ubiquinone) 1 alpha subcomplex subunit 2 [K03946]
- NDUFA2 (103277104): NADH dehydrogenase [ubiquinone] 1 alpha subcomplex subunit 2 isoform X3 [K03946]
- NDUFA3 (103276463): NADH dehydrogenase [ubiquinone] 1 alpha subcomplex subunit 3 isoform X1 [K03947]
- COXFA4 (103249583): cytochrome c oxidase subunit NDUFA4 isoform X1 [K03948]
- COXFA4L2 (103256865): NADH dehydrogenase [ubiquinone] 1 alpha subcomplex subunit 4-like 2 [K03948]
- 103250410: NADH dehydrogenase (ubiquinone) 1 alpha subcomplex subunit 5 [K03949]
- 103253105: NADH dehydrogenase (ubiquinone) 1 alpha subcomplex subunit 5 [K03949]
- NDUFA5 (103259404): NADH dehydrogenase [ubiquinone] 1 alpha subcomplex subunit 5 isoform X1 [K03949]
- 103262643: NADH dehydrogenase (ubiquinone) 1 alpha subcomplex subunit 5 [K03949]
- 103276353: NADH dehydrogenase (ubiquinone) 1 alpha subcomplex subunit 5 [K03949]
- NDUFA6 (103264348): NADH dehydrogenase [ubiquinone] 1 alpha subcomplex subunit 6 [K03950]
- NDUFA7 (103266338): NADH dehydrogenase [ubiquinone] 1 alpha subcomplex subunit 7 [K03951]
- NDUFA8 (103259129): NADH dehydrogenase [ubiquinone] 1 alpha subcomplex subunit 8 isoform X1 [K03952]
- 103275551: NADH dehydrogenase (ubiquinone) 1 alpha subcomplex subunit 9 [K03953]
- NDUFA10 (103271430): NADH dehydrogenase [ubiquinone] 1 alpha subcomplex subunit 10, mitochondrial [K03954]
- NDUFAB1 (103257860): acyl carrier protein, mitochondrial [K03955]
- NDUFA11 (103266003): NADH dehydrogenase [ubiquinone] 1 alpha subcomplex subunit 11 [K03956]
- NDUFB1 (110594486): NADH dehydrogenase [ubiquinone] 1 beta subcomplex subunit 1 [K03957]
- 103271180: NADH dehydrogenase (ubiquinone) 1 beta subcomplex subunit 2 [K03958]
- NDUFB3 (103273362): NADH dehydrogenase [ubiquinone] 1 beta subcomplex subunit 3 [K03959]
- NDUFB4 (103256427): NADH dehydrogenase [ubiquinone] 1 beta subcomplex subunit 4 [K03960]
- NDUFB5 (103262863): NADH dehydrogenase [ubiquinone] 1 beta subcomplex subunit 5, mitochondrial isoform X1 [K03961]
- NDUFB6 (103263506): NADH dehydrogenase [ubiquinone] 1 beta subcomplex subunit 6 isoform X1 [K03962]
- NDUFB7 (103261895): NADH dehydrogenase [ubiquinone] 1 beta subcomplex subunit 7 [K03963]
- NDUFB9 (103261731): NADH dehydrogenase [ubiquinone] 1 beta subcomplex subunit 9 isoform X1 [K03965]
- NDUFB10 (103250117): NADH dehydrogenase [ubiquinone] 1 beta subcomplex subunit 10 [K03966]
- NDUFC1 (103252346): NADH dehydrogenase [ubiquinone] 1 subunit C1, mitochondrial [K03967]
- NDUFC2 (103271254): NADH dehydrogenase [ubiquinone] 1 subunit C2 isoform X1 [K03968]
- C1QA (103260011): complement C1q subcomponent subunit A [K03986]
- C1QB (103260015): complement C1q subcomponent subunit B [K03987]
- C1QC (110595608): complement C1q subcomponent subunit C [K03988]
- C5 (103258021): complement C5 isoform X1 [K03994]
- C6 (103272410): complement component C6 [K03995]
- C7 (103254430): complement component C7 [K03996]
- C8A (103255085): complement component C8 alpha chain [K03997]
- C8B (103255086): complement component C8 beta chain isoform X1 [K03998]
- C9 (103269067): complement component C9 [K04000]
- PRKACB (103253311): cAMP-dependent protein kinase catalytic subunit beta isoform X2 [K04345; EC 2.7.11.11]
- PRKACA (103266092): cAMP-dependent protein kinase catalytic subunit alpha [K04345; EC 2.7.11.11]
- PPP3CA (103263669): serine/threonine-protein phosphatase 2B catalytic subunit alpha isoform isoform X1 [K04348; EC 3.1.3.16]
- PPP3CC (103265906): serine/threonine-protein phosphatase 2B catalytic subunit gamma isoform isoform X1 [K04348; EC 3.1.3.16]
- PPP3CB (103266637): serine/threonine-protein phosphatase 2B catalytic subunit beta isoform isoform X1 [K04348; EC 3.1.3.16]
- MAPK1 (103265435): mitogen-activated protein kinase 1 isoform X1 [K04371; EC 2.7.11.24]
- MAPK3 (103274188): mitogen-activated protein kinase 3 [K04371; EC 2.7.11.24]
- ATF4 (103267309): cyclic AMP-dependent transcription factor ATF-4 isoform X2 [K04374]
- IL1A (103259439): interleukin-1 alpha [K04383]
- 103264336: ras-related C3 botulinum toxin substrate 1 [K04392]
- RAC1 (103273938): ras-related C3 botulinum toxin substrate 1 [K04392]
- CASP9 (103260483): caspase-9 [K04399; EC 3.4.22.62]
- MAPK9 (103252280): mitogen-activated protein kinase 9 isoform X1 [K04440; EC 2.7.11.24]
- MAPK10 (103255312): mitogen-activated protein kinase 10 isoform X1 [K04440; EC 2.7.11.24]
- MAPK8 (103272968): mitogen-activated protein kinase 8 isoform X5 [K04440; EC 2.7.11.24]
- MAPK11 (103249454): mitogen-activated protein kinase 11 [K04441; EC 2.7.11.24]
- MAPK12 (103249455): mitogen-activated protein kinase 12 [K04441; EC 2.7.11.24]
- MAPK14 (103263391): mitogen-activated protein kinase 14 [K04441; EC 2.7.11.24]
- MAPK13 (103263392): mitogen-activated protein kinase 13 [K04441; EC 2.7.11.24]
- ATF2 (103264952): cyclic AMP-dependent transcription factor ATF-2 isoform X1 [K04450]
- DDIT3 (103263160): DNA damage-inducible transcript 3 protein [K04452]
- IL1B (103259440): interleukin-1 beta [K04519]
- SOD1 (103250291): superoxide dismutase [Cu-Zn] isoform X2 [K04565; EC 1.15.1.1]
- 103267234: caspase-12-like [K04741; EC 3.4.22.-]
- CACNA1C (103259018): voltage-dependent L-type calcium channel subunit alpha-1C [K04850]
- CACNA1D (103257199): voltage-dependent L-type calcium channel subunit alpha-1D isoform X1 [K04851]
- CACNA1F (103277252): voltage-dependent L-type calcium channel subunit alpha-1F isoform X1 [K04853]
- CACNA1S (103269543): voltage-dependent L-type calcium channel subunit alpha-1S isoform X1 [K04857]
- 103256992: inositol 1,4,5-triphosphate receptor type 1 [K04958]
- ITPR2 (103261167): inositol 1,4,5-trisphosphate receptor type 2 [K04959]
- ITPR3 (103269243): inositol 1,4,5-trisphosphate receptor type 3 [K04960]
- RYR2 (103261654): ryanodine receptor 2 [K04962]
- RYR3 (103251906): ryanodine receptor 3 isoform X1 [K04963]
- GRIN2A (103257121): glutamate receptor ionotropic, NMDA 2A [K05209]
- GRIN2B (103261079): glutamate receptor ionotropic, NMDA 2B [K05210]
- GRIN2D (103259199): glutamate receptor ionotropic, NMDA 2D [K05212]
- GRIN3A (103255429): glutamate receptor ionotropic, NMDA 3A [K05213]
- IL6 (103268608): interleukin-6 [K05405]
- PRNP (103255549): major prion protein [K05634]
- LAMC1 (103276983): laminin subunit gamma-1 [K05635]
- FYN (103261354): tyrosine-protein kinase Fyn [K05703; EC 2.7.10.2]
- VDAC1 (103268316): voltage-dependent anion-selective channel protein 1 isoform X2 [K05862]
- SLC25A4 (103252175): ADP/ATP translocase 1 [K05863]
- 103268812: solute carrier family 25 (mitochondrial adenine nucleotide translocator), member 4/5/6/31 [K05863]
- SLC25A5 (103276203): LOW QUALITY PROTEIN: ADP/ATP translocase 2 [K05863]
- CREB1 (103252293): cyclic AMP-responsive element-binding protein 1 isoform X1 [K05870]
- PRKCD (103268097): protein kinase C delta type isoform X1 [K06068; EC 2.7.11.13]
- PPP3R2 (103255431): calcineurin subunit B type 2 [K06268]
- PPP3R1 (110595246): calcineurin subunit B type 1 [K06268]
- CAV1 (103268737): caveolin 1 [K06278]
- NCAM1 (103257038): neural cell adhesion molecule 1 isoform X5 [K06491]
- NCAM2 (103276636): neural cell adhesion molecule 2 isoform X1 [K06491]
- ADRM1 (103259777): proteasomal ubiquitin receptor ADRM1 [K06691]
- PSMD9 (103262130): 26S proteasome non-ATPase regulatory subunit 9 isoform X1 [K06693]
- 103253635: tubulin alpha-1 chain-like [K07374]
- TUBA4A (103261248): tubulin alpha-4A chain isoform X1 [K07374]
- 103261588: tubulin alpha-1 chain-like [K07374]
- TUBAL3 (103261884): tubulin alpha chain-like 3 [K07374]
- TUBA8 (103262680): tubulin alpha-8 chain [K07374]
- 103271353: tubulin alpha-3 chain [K07374]
- 103271714: tubulin alpha-3 chain [K07374]
- TUBA1B (103273447): tubulin alpha-1B chain isoform X1 [K07374]
- 103250978: tubulin beta-4B chain-like isoform X1 [K07375]
- 103253258: tubulin beta-6 chain [K07375]
- 103253520: tubulin beta chain-like isoform X1 [K07375]
- TUBB (103261319): tubulin beta chain isoform X1 [K07375]
- 103269656: tubulin beta-4A chain isoform X1 [K07375]
- TUBB1 (103270010): tubulin beta-1 chain isoform X2 [K07375]
- 103272009: tubulin beta-2A chain isoform X3 [K07375]
- 103272010: tubulin beta-2B chain isoform X2 [K07375]
- RAC2 (103258883): ras-related C3 botulinum toxin substrate 2 isoform X1 [K07860]
- 103277354: cytochrome b-245 light chain [K08009]
- NCF2 (103276970): neutrophil cytosol factor 2 [K08010]
- NCF1 (103270043): LOW QUALITY PROTEIN: neutrophil cytosol factor 1 [K08011]
- NCF4 (103258621): neutrophil cytosolic factor 4 [K08012]
- 103255326: cytochrome c [K08738]
- 103274909: cytochrome c [K08738]
- 110596190: cytochrome c [K08738]
- EIF2AK3 (103264913): eukaryotic translation initiation factor 2-alpha kinase 3 [K08860; EC 2.7.11.1]
- CREB5 (103273492): cyclic AMP-responsive element-binding protein 5 isoform X2 [K09047]
- CREB3L3 (103249547): LOW QUALITY PROTEIN: cyclic AMP-responsive element-binding protein 3-like protein 3 [K09048]
- CREB3L4 (103252136): cyclic AMP-responsive element-binding protein 3-like protein 4 [K09048]
- CREB3L2 (103257302): cyclic AMP-responsive element-binding protein 3-like protein 2 [K09048]
- CREB3L1 (103263755): cyclic AMP-responsive element-binding protein 3-like protein 1 [K09048]
- CREB3 (103265465): cyclic AMP-responsive element-binding protein 3 isoform X1 [K09048]
- ATF6B (103271306): cyclic AMP-dependent transcription factor ATF-6 beta isoform X3 [K09049]
- EGR1 (103258762): early growth response protein 1 [K09203]
- HSPA5 (103262579): 78 kDa glucose-regulated protein [K09490; EC 5.6.1.10]
- STIP1 (103251663): stress-induced-phosphoprotein 1 [K09553]
- 103254788: peptidyl-prolyl cis-trans isomerase F, mitochondrial [K09565; EC 5.2.1.8]
- 103258177: LOW QUALITY PROTEIN: peptidyl-prolyl cis-trans isomerase F, mitochondrial-like [K09565; EC 5.2.1.8]
- KIF5C (103256923): kinesin heavy chain isoform X1 [K10396; EC 5.6.1.3]
- KIF5A (103263163): kinesin heavy chain isoform X1 [K10396; EC 5.6.1.3]
- KIF5B (103266619): kinesin-1 heavy chain [K10396; EC 5.6.1.3]
- KLC3 (103249209): kinesin light chain 3 [K10407]
- KLC2 (103249378): kinesin light chain 2 isoform X1 [K10407]
- KLC4 (103268540): kinesin light chain 4 isoform X1 [K10407]
- SEM1 (110595742): 26S proteasome complex subunit SEM1 [K10881]
- NDUFB11 (103252786): NADH dehydrogenase [ubiquinone] 1 beta subcomplex subunit 11, mitochondrial [K11351]
- 103256260: NADH dehydrogenase (ubiquinone) 1 alpha subcomplex subunit 12 [K11352]
- NDUFA13 (103262897): NADH dehydrogenase [ubiquinone] 1 alpha subcomplex subunit 13 [K11353]
- CCL5 (103265808): C-C motif chemokine 5 [K12499]
- CAV3 (103256199): caveolin 3 [K12959]
- VDAC2 (103263904): voltage-dependent anion-selective channel protein 2 isoform X2 [K15040]
- VDAC3 (103257263): voltage-dependent anion-selective channel protein 3 isoform X1 [K15041]
- MCU (103253817): calcium uniporter protein, mitochondrial [K20858]
- CYBB (103266963): cytochrome b-245 heavy chain isoform X1 [K21421; EC 1.-.-.-]

This pathway is Prion disease - Carlito syrichta (Philippine tarsier).
KEGG pathway csyr05020
Class: Human Diseases > Neurodegenerative disease
